Organism: Barrientosiimonas humi. Proteins placed by automatic annotation (unreviewed entries).

Sub-pathway: glycine from L-threonine
Step 1 of 2: L-threonine 3-dehydrogenase (EC 1.1.1.103). Genes: tdh (FB554_0717, A0A542X9V0)
  L-threonine + NAD(+) = (2S)-2-amino-3-oxobutanoate + NADH + H(+) [RHEA:13161]
Step 2 of 2: glycine C-acetyltransferase (EC 2.3.1.29). Genes: kbl (FB554_0716, A0A542X9S7)
  glycine + acetyl-CoA = (2S)-2-amino-3-oxobutanoate + CoA [RHEA:20736]

Pathway: L-threonine degradation via oxydo-reductase pathway (amino-acid degradation) in Barrientosiimonas humi.
